Pathway: Butanoate metabolism - Oncorhynchus masou masou (cherry salmon)
KEGG pathway omm00650
Organism: Oncorhynchus masou masou (cherry salmon) (Eukaryotes > Animals > Fishes > other Teleostei)
The steps and any description are KEGG's general ones. This genome's genes are matched to them by orthology.
Class: Metabolism > Carbohydrate metabolism

GABA (gamma-Aminobutyrate) shunt (module M00027, complete in this genome)
1. L-Glutamate => 4-Aminobutanoate. L-Glutamate <=> 4-Aminobutanoate + CO2 (R00261, EC 4.1.1.15). Catalysed by glutamate decarboxylase: gad1b (135510810), 135513829, gad2 (135517396), gad1a (135519554), 135547212, 135558945.
2. 4-Aminobutanoate <=> Succinate semialdehyde. 4-Aminobutanoate + 2-Oxoglutarate <=> Succinate semialdehyde + L-Glutamate (R01648, EC 2.6.1.19). Catalysed by 4-aminobutyrate aminotransferase / (S)-3-amino-2-methylpropionate transaminase: 135532530, 135535206, 135553891.
3. Succinate semialdehyde => Succinate. Succinate semialdehyde + NAD+ + H2O <=> Succinate + NADH + H+ (R00713, EC 1.2.1.24). Catalysed by succinate-semialdehyde dehydrogenase: 135520304, 135522187.

Ketone body biosynthesis, acetyl-CoA => acetoacetate/3-hydroxybutyrate/acetone (module M00088, partly present)
1. Acetyl-CoA <=> Acetoacetyl-CoA. 2 Acetyl-CoA <=> CoA + Acetoacetyl-CoA (R00238, EC 2.3.1.9). Catalysed by acetyl-CoA C-acetyltransferase: acat1 (135550665), acat2 (135557779).
2. Acetoacetyl-CoA + Acetyl-CoA => (S)-3-Hydroxy-3-methylglutaryl-CoA. (S)-3-Hydroxy-3-methylglutaryl-CoA + CoA <=> Acetyl-CoA + H2O + Acetoacetyl-CoA (R01978, EC 2.3.3.10). Catalysed by hydroxymethylglutaryl-CoA synthase: hmgcs1 (135518367).
3. (S)-3-Hydroxy-3-methylglutaryl-CoA => Acetoacetate + Acetyl-CoA. (S)-3-Hydroxy-3-methylglutaryl-CoA <=> Acetyl-CoA + Acetoacetate (R01360, EC 4.1.3.4). Catalysed by hydroxymethylglutaryl-CoA lyase: 135508316, 135512147, 135523467, 135525982.
4. Acetoacetate <=> (R)-3-Hydroxybutanoate. (R)-3-Hydroxybutanoate + NAD+ <=> Acetoacetate + NADH + H+ (R01361, EC 1.1.1.30). Catalysed by 3-hydroxybutyrate dehydrogenase: bdh1 (135539314).
5. From the product of step 3: Acetoacetate => Acetone. Reaction R01366. No gene is listed for this step.

Further reactions
Acetoacetate <=> Acetoacetyl-CoA. Succinyl-CoA + Acetoacetate <=> Succinate + Acetoacetyl-CoA (R00410, EC 2.8.3.5). Catalysed by 3-oxoacid CoA-transferase: 135513818, 135544503, oxct1a (135544806).
Acetoacetate => Acetoacetyl-CoA. ATP + Acetoacetate + CoA <=> AMP + Diphosphate + Acetoacetyl-CoA (R01357, EC 6.2.1.16). Catalysed by acetoacetyl-CoA synthetase: aacs (135513128).
Butanoyl-CoA => Crotonoyl-CoA. Butanoyl-CoA + FAD <=> FADH2 + Crotonoyl-CoA (R01175, EC 1.3.8.1). Catalysed by butyryl-CoA dehydrogenase: 135518133, 135544587.
Butanoic acid => Butanoyl-CoA. ATP + Butanoic acid + CoA <=> AMP + Diphosphate + Butanoyl-CoA (R01176, EC 6.2.1.2). Catalysed by medium-chain acyl-CoA synthetase: acsm3 (135510076).
Crotonoyl-CoA <=> (S)-3-Hydroxybutanoyl-CoA. (S)-3-Hydroxybutanoyl-CoA <=> Crotonoyl-CoA + H2O (R03026, EC 4.2.1.17). Catalysed by enoyl-CoA hydratase: echs1 (135510789); enoyl-CoA hydratase / 3-hydroxyacyl-CoA dehydrogenase / 3,2-trans-enoyl-CoA isomerase: ehhadh (135547750); enoyl-CoA hydratase / long-chain 3-hydroxyacyl-CoA dehydrogenase: hadhab (135507914), 135525592.
(S)-3-Hydroxybutanoyl-CoA <=> Acetoacetyl-CoA. (S)-3-Hydroxybutanoyl-CoA + NAD+ <=> Acetoacetyl-CoA + NADH + H+ (R01975, EC 1.1.1.35). Catalysed by 3-hydroxyacyl-CoA dehydrogenase: hadh (135507067); enoyl-CoA hydratase / 3-hydroxyacyl-CoA dehydrogenase / 3,2-trans-enoyl-CoA isomerase: ehhadh.
2-Oxoglutarate => 2-Hydroxyglutarate. 2-Hydroxyglutarate + FAD <=> 2-Oxoglutarate + FADH2 (R03534, EC 1.1.99.2). Catalysed by 2-hydroxyglutarate dehydrogenase: l2hgdh (135508535).

Modules complete in this genome
GABA (gamma-Aminobutyrate) shunt (M00027)
